Pathway: Glycine, serine and threonine metabolism - Novilysobacter ciconiae
KEGG pathway lcic00260
Organism: Novilysobacter ciconiae (Prokaryotes > Bacteria > other Gammaproteobacteria > Novilysobacter)
Projected from a reference pathway through KEGG orthologs, so not all of it need apply to this organism.
Only part of this genome's gene assignments is listed here.
Class: Metabolism > Amino acid metabolism

## Glycine cleavage system (module M00621, complete in this genome)
(1) Glycine + Lipoylprotein <=> [Protein]-S8-aminomethyldihydrolipoyllysine + CO2 (R03425, EC 1.4.4.2). Catalysed by glycine cleavage system P protein (glycine dehydrogenase): gcvP (INQ41_10220).
(2) [Protein]-S8-aminomethyldihydrolipoyllysine + Tetrahydrofolate <=> Dihydrolipoylprotein + 5,10-Methylenetetrahydrofolate + Ammonia (R04125, EC 2.1.2.10). Catalysed by glycine cleavage system T protein (aminomethyltransferase): gcvT (INQ41_12250).
(3) Dihydrolipoylprotein => Lipoylprotein. Dihydrolipoylprotein + NAD+ <=> Lipoylprotein + NADH + H+ (R03815, EC 1.8.1.4). Catalysed by dihydrolipoyl dehydrogenase: INQ41_02260, lpdA (INQ41_07995), lpdA (INQ41_11515).
(4) From the substrate of step 2: Glycine + Tetrahydrofolate => Ammonia + 5,10-Methylenetetrahydrofolate. Glycine + Tetrahydrofolate + NAD+ <=> 5,10-Methylenetetrahydrofolate + Ammonia + CO2 + NADH + H+ (R01221, EC 1.4.1.27). Catalysed by glycine cleavage system P protein (glycine dehydrogenase): gcvP; dihydrolipoyl dehydrogenase: INQ41_02260, lpdA; glycine cleavage system T protein (aminomethyltransferase): gcvT; glycine cleavage system H protein: gcvH (INQ41_12245).

## Cysteine biosynthesis, homocysteine + serine => cysteine (module M00338, complete in this genome)
(1) L-Serine + L-Homocysteine => L-Cystathionine. L-Serine + L-Homocysteine <=> L-Cystathionine + H2O (R01290, EC 4.2.1.22). Catalysed by cystathionine beta-synthase: INQ41_11140.
(2) L-Cystathionine <=> L-Cysteine. L-Cystathionine + H2O <=> L-Cysteine + Ammonia + 2-Oxobutanoate (R01001, EC 4.4.1.1). Catalysed by cystathionine gamma-lyase: INQ41_11135.

## Threonine biosynthesis, aspartate => homoserine => threonine (module M00018, partly present)
(1) L-Aspartate => 4-Phospho-L-aspartate. ATP + L-Aspartate <=> ADP + 4-Phospho-L-aspartate (R00480, EC 2.7.2.4). Catalysed by bifunctional aspartokinase / homoserine dehydrogenase 1: thrA (INQ41_02835); bifunctional diaminopimelate decarboxylase / aspartate kinase: INQ41_04405.
(2) 4-Phospho-L-aspartate => L-Aspartate 4-semialdehyde. Reaction R02291.
(3) L-Aspartate 4-semialdehyde <=> L-Homoserine. L-Homoserine + NAD+ <=> L-Aspartate 4-semialdehyde + NADH + H+ (R01773, EC 1.1.1.3). Catalysed by homoserine dehydrogenase: INQ41_10350; bifunctional aspartokinase / homoserine dehydrogenase 1: thrA. Alternatively: L-Homoserine + NADP+ <=> L-Aspartate 4-semialdehyde + NADPH + H+ (R01775, EC 1.1.1.3). Catalysed by homoserine dehydrogenase: INQ41_10350; bifunctional aspartokinase / homoserine dehydrogenase 1: thrA.
(4) L-Homoserine => O-Phospho-L-homoserine. ATP + L-Homoserine <=> ADP + O-Phospho-L-homoserine (R01771, EC 2.7.1.39). Catalysed by homoserine kinase: INQ41_02830.
(5) O-Phospho-L-homoserine => L-Threonine. O-Phospho-L-homoserine + H2O <=> L-Threonine + Orthophosphate (R01466, EC 4.2.3.1). Catalysed by threonine synthase: thrC (INQ41_02825).

## Serine biosynthesis, glycerate-3P => serine (module M00020, partly present)
(1) 3-Phospho-D-glycerate <=> 3-Phosphonooxypyruvate. 3-Phospho-D-glycerate + NAD+ <=> 3-Phosphonooxypyruvate + NADH + H+ (R01513, EC 1.1.1.95). Catalysed by D-3-phosphoglycerate dehydrogenase / 2-oxoglutarate reductase: serA (INQ41_05505).
(2) 3-Phosphonooxypyruvate <=> O-Phospho-L-serine. O-Phospho-L-serine + 2-Oxoglutarate <=> 3-Phosphonooxypyruvate + L-Glutamate (R04173, EC 2.6.1.52). Catalysed by phosphoserine aminotransferase: serC (INQ41_08125).
(3) O-Phospho-L-serine => L-Serine. Reaction R00582.

## Further reactions
- Glycine <=> L-Serine. 5,10-Methylenetetrahydrofolate + Glycine + H2O <=> Tetrahydrofolate + L-Serine (R00945, EC 2.1.2.1). Catalysed by glycine hydroxymethyltransferase: INQ41_02245.
- L-Serine => Pyruvate. L-Serine <=> Pyruvate + Ammonia (R00220, EC 4.3.1.17, 4.3.1.19). Catalysed by L-serine dehydratase: INQ41_10345; threonine dehydratase: INQ41_02855, INQ41_12590.
- Glycine <=> L-2-Amino-3-oxobutanoic acid. Acetyl-CoA + Glycine <=> CoA + L-2-Amino-3-oxobutanoic acid (R00371, EC 2.3.1.29). Catalysed by glycine C-acetyltransferase: kbl (INQ41_02685).
- Aminoacetone => Methylglyoxal. Aminoacetone + H2O + Oxygen <=> Methylglyoxal + Ammonia + Hydrogen peroxide (R02529, EC 1.4.3.4). Catalysed by monoamine oxidase: INQ41_12685.
- L-Threonine => 2-Oxobutanoate. L-Threonine <=> 2-Oxobutanoate + Ammonia (R00996, EC 4.3.1.19). Catalysed by threonine dehydratase: INQ41_02855, INQ41_12590.
- L-Threonine => L-2-Amino-3-oxobutanoic acid. L-Threonine + NAD+ <=> L-2-Amino-3-oxobutanoic acid + NADH + H+ (R01465, EC 1.1.1.103). Catalysed by threonine 3-dehydrogenase: tdh (INQ41_02690).
- L-Serine => L-Cysteine. L-Serine + Hydrogen sulfide <=> L-Cysteine + H2O (R00891, EC 4.2.1.22). Catalysed by cystathionine beta-synthase: INQ41_11140.
- L-Serine => Phosphatidylserine. CDP-diacylglycerol + L-Serine <=> CMP + Phosphatidylserine (R01800, EC 2.7.8.8). Catalysed by CDP-diacylglycerol---serine O-phosphatidyltransferase: pssA (INQ41_02145), pssA (INQ41_06130).
- L-Serine => L-Tryptophan. L-Serine + Indoleglycerol phosphate <=> L-Tryptophan + D-Glyceraldehyde 3-phosphate + H2O (R02722, EC 4.2.1.20). Catalysed by tryptophan synthase alpha chain: INQ41_08520; tryptophan synthase beta chain: trpB (INQ41_08525).
- 2-Phospho-D-glycerate <=> 3-Phospho-D-glycerate (R01518, EC 5.4.2.12). Catalysed by 2,3-bisphosphoglycerate-independent phosphoglycerate mutase: INQ41_00905.

## Modules complete in this genome
- Cysteine biosynthesis, homocysteine + serine => cysteine (M00338)
- Glycine cleavage system (M00621)
